Coenzyme metabolism > iron-sulfur cluster assembly machinery > cytosolic CIA system > transfer phase
Avicennia marina, MapMan bin assignment (PLAZA 5.0)

Identifier: 7.11.3.2
Parent bin: Coenzyme metabolism > iron-sulfur cluster assembly machinery > cytosolic CIA system
Child terms with annotated genes: Coenzyme metabolism > iron-sulfur cluster assembly machinery > cytosolic CIA system > transfer phase > assembly factor (CIA1) (2); Coenzyme metabolism > iron-sulfur cluster assembly machinery > cytosolic CIA system > transfer phase > carrier protein (CIA2/AE7) (2); Coenzyme metabolism > iron-sulfur cluster assembly machinery > cytosolic CIA system > transfer phase > assembly factor (MMS19) (1); Coenzyme metabolism > iron-sulfur cluster assembly machinery > cytosolic CIA system > transfer phase > assembly factor (NAR1) (2)

Coenzyme metabolism > iron-sulfur cluster assembly machinery > cytosolic CIA system > transfer phase > assembly factor (CIA1) (2):
MSTRG.10364, MSTRG.26639

Coenzyme metabolism > iron-sulfur cluster assembly machinery > cytosolic CIA system > transfer phase > carrier protein (CIA2/AE7) (2):
MSTRG.13896 MSTRG.23526

Coenzyme metabolism > iron-sulfur cluster assembly machinery > cytosolic CIA system > transfer phase > assembly factor (MMS19) (1):
- MSTRG.11027

Coenzyme metabolism > iron-sulfur cluster assembly machinery > cytosolic CIA system > transfer phase > assembly factor (NAR1) (2):
MSTRG.14600 MSTRG.13111
